One subsystem of KBase model GCF_000725425.1, a genome-scale metabolic model of Palaeococcus pacificus DY20341: 16 reactions and 24 genes.
The model file names no subsystems; reactions are grouped by the subsystem or pathway that their identifiers have in BiGG, VMH, KEGG or MetaCyc, so a group may be only a fragment of its pathway.

1. Cob(1)alamin transport via ABC system, EC 3.6.3.33
   H2O [cytosol] + ATP [cytosol] + Cbl [extracellular space] → ADP [cytosol] + Phosphate [cytosol] + H+ [cytosol] + Cbl [cytosol]
   Genes: PAP_RS06155 and PAP_RS03940 and PAP_RS05975 and PAP_RS03130

2. Na+/glutamate symport
   L-Glutamate [extracellular space] + Na+ [extracellular space] ⇌ L-Glutamate [cytosol] + Na+ [cytosol]
   Genes: PAP_RS03750

3. nonpolar-amino-acid-transporting ATPase, EC 3.6.3.22
   H2O [cytosol] + ATP [cytosol] + L-Leucine [extracellular space] → ADP [cytosol] + Phosphate [cytosol] + H+ [cytosol] + L-Leucine [cytosol]
   Genes: PAP_RS03875 or PAP_RS03885 or PAP_RS03870 or PAP_RS03880

4. L-arabinose transport via ABC system
   H2O [cytosol] + ATP [cytosol] + L-Arabinose [extracellular space] → ADP [cytosol] + Phosphate [cytosol] + H+ [cytosol] + L-Arabinose [cytosol]
   Genes: PAP_RS04965

5. ATP phosphohydrolase (disaccharide-importing), EC 3.6.3.18
   H2O [cytosol] + ATP [cytosol] + Amylotriose [extracellular space] → ADP [cytosol] + Phosphate [cytosol] + H+ [cytosol] + Amylotriose [cytosol]
   Genes: PAP_RS08050 and PAP_RS04945 and PAP_RS05060 and PAP_RS04955 and PAP_RS08045 and PAP_RS05125 and PAP_RS08040 and PAP_RS04965

6. Maltose-ABC transport, EC 3.6.3.18, 3.6.3.19, 3.A.1.1.-
   H2O [cytosol] + ATP [cytosol] + Maltose [extracellular space] → ADP [cytosol] + Phosphate [cytosol] + H+ [cytosol] + Maltose [cytosol]
   Genes: (PAP_RS05060 and PAP_RS04965 and PAP_RS05125) or PAP_RS04965 or (PAP_RS08050 and PAP_RS04945 and PAP_RS04955 and PAP_RS08045 and PAP_RS08040)

7. Glycine betaine transport via ABC system, EC 3.A.1.12.-
   H2O [cytosol] + ATP [cytosol] + BET [extracellular space] → ADP [cytosol] + Phosphate [cytosol] + H+ [cytosol] + BET [cytosol]
   Genes: PAP_RS05580 or PAP_RS05585

8. formate transport in via proton symport
   Formate [extracellular space] + H+ [extracellular space] ⇌ Formate [cytosol] + H+ [cytosol]
   Genes: PAP_RS03205

9. nonpolar-amino-acid-transporting ATPase, EC 3.6.3.22
   H2O [cytosol] + ATP [cytosol] + L-Proline [extracellular space] → ADP [cytosol] + Phosphate [cytosol] + H+ [cytosol] + L-Proline [cytosol]
   Genes: PAP_RS05580 or PAP_RS05585

10. monosaccharide-transporting ATPase, EC 3.6.3.17
   H2O [cytosol] + ATP [cytosol] + D-Ribose [extracellular space] → ADP [cytosol] + Phosphate [cytosol] + H+ [cytosol] + D-Ribose [cytosol]
   Genes: PAP_RS03985 and PAP_RS03980

11. maltohexaose transport via ABC system
   H2O [cytosol] + ATP [cytosol] + Maltohexaose [extracellular space] → ADP [cytosol] + Phosphate [cytosol] + H+ [cytosol] + Maltohexaose [cytosol]
   Genes: PAP_RS08045 or (PAP_RS08050 and PAP_RS04955) or (PAP_RS05060 and PAP_RS04965 and PAP_RS05125) or (PAP_RS08040 and PAP_RS04945)

12. nonpolar-amino-acid-transporting ATPase, EC 3.6.3.22
   H2O [cytosol] + ATP [cytosol] + L-Isoleucine [extracellular space] → ADP [cytosol] + Phosphate [cytosol] + H+ [cytosol] + L-Isoleucine [cytosol]
   Genes: PAP_RS03875 or PAP_RS03885 or PAP_RS03870 or PAP_RS03880

13. nonpolar-amino-acid-transporting ATPase, EC 3.6.3.22
   H2O [cytosol] + ATP [cytosol] + L-Valine [extracellular space] → ADP [cytosol] + Phosphate [cytosol] + H+ [cytosol] + L-Valine [cytosol]
   Genes: PAP_RS03875 or PAP_RS03885 or PAP_RS03870 or PAP_RS03880

14. thiamine transport via ABC system, EC 7.6.2.p
   H2O [cytosol] + ATP [cytosol] + Thiamin [extracellular space] → ADP [cytosol] + Phosphate [cytosol] + H+ [cytosol] + Thiamin [cytosol]
   Genes: PAP_RS05050 and PAP_RS00885

15. D-Glucose-ABC transport, EC 7.5.2.-
   H2O [cytosol] + ATP [cytosol] + D-Glucose [extracellular space] → ADP [cytosol] + Phosphate [cytosol] + D-Glucose [cytosol] + H+ [cytosol]
   Genes: PAP_RS04965

16. manganese transport in via proton symport, EC 2.A.55.-.-
   Mn2+ [extracellular space] + H+ [extracellular space] → Mn2+ [cytosol] + H+ [cytosol]

Genes: PAP_RS06155, PAP_RS03940, PAP_RS05975, PAP_RS03130, PAP_RS03750, PAP_RS03875, PAP_RS03885, PAP_RS03870, PAP_RS03880, PAP_RS04965, PAP_RS08050, PAP_RS04945, PAP_RS05060, PAP_RS04955, PAP_RS08045, PAP_RS05125, PAP_RS08040, PAP_RS05580, PAP_RS05585, PAP_RS03205, PAP_RS03985, PAP_RS03980, PAP_RS05050, PAP_RS00885

Subsystem: Transport, Inner Membrane